# RNA degradation - Roseateles sp. DAIF2
KEGG pathway kia03018
Organism: Roseateles sp. DAIF2 (Prokaryotes > Bacteria > Betaproteobacteria > Roseateles)
The steps and any description are KEGG's general ones. This genome's genes are matched to them by orthology.
Class: Genetic Information Processing > Folding, sorting and degradation

[Genes]
* G8A07_06245: RNA pyrophosphohydrolase [K08311; EC 3.6.1.-]
* G8A07_07375: Rne/Rng family ribonuclease [K08300; EC 3.1.26.12]
* eno (G8A07_16285): phosphopyruvate hydratase [K01689; EC 4.2.1.11]
* pnp (G8A07_16065): polyribonucleotide nucleotidyltransferase [K00962; EC 2.7.7.8]
* G8A07_07255: DEAD/DEAH box helicase [K11927; EC 5.6.2.7]
* G8A07_16720: DEAD/DEAH box helicase [K11927; EC 5.6.2.7]
* rnr (G8A07_19555): ribonuclease R [K12573; EC 3.1.13.1]
* recQ (G8A07_26080): DNA helicase RecQ [K03654; EC 5.6.2.4]
* G8A07_16965: transcription termination factor Rho [K03628]
* G8A07_11490: 6-phosphofructokinase [K00850; EC 2.7.1.11]
* dnaK (G8A07_19370): molecular chaperone DnaK [K04043]
* groL (G8A07_13845): chaperonin GroEL [K04077; EC 5.6.1.7]
* groL (G8A07_23000): chaperonin GroEL [K04077; EC 5.6.1.7]
* hfq (G8A07_19600): RNA chaperone Hfq [K03666]
* ppk1 (G8A07_08585): polyphosphate kinase 1 [K00937; EC 2.7.4.1]
* pcnB (G8A07_17640): polynucleotide adenylyltransferase PcnB [K00970; EC 2.7.7.19]
